A KEGG organism pathway
Organism: Nitratireductor kimnyeongensis (Prokaryotes > Bacteria > Alphaproteobacteria > Nitratireductor)
Projected from a reference pathway through KEGG orthologs, so not all of it need apply to this organism.
Only part of this genome's gene assignments is listed here.

[Reaction sequence 1]
1) 2-Oxoglutarate + Enzyme N6-(lipoyl)lysine => [Dihydrolipoyllysine-residue succinyltransferase] S-succinyldihydrolipoyllysine. 2-Oxoglutarate + Thiamin diphosphate <=> 3-Carboxy-1-hydroxypropyl-ThPP + CO2 (R00621, EC 1.2.4.2). Catalysed by 2-oxoglutarate dehydrogenase E1 component: KW403_05710. Then: 3-Carboxy-1-hydroxypropyl-ThPP + Enzyme N6-(lipoyl)lysine <=> [Dihydrolipoyllysine-residue succinyltransferase] S-succinyldihydrolipoyllysine + Thiamin diphosphate (R03316, EC 1.2.4.2). Catalysed by 2-oxoglutarate dehydrogenase E1 component: KW403_05710. Alternatively: 2-Oxoglutarate + Enzyme N6-(lipoyl)lysine <=> [Dihydrolipoyllysine-residue succinyltransferase] S-succinyldihydrolipoyllysine + CO2 (R01700, EC 1.2.4.2). Catalysed by 2-oxoglutarate dehydrogenase E1 component: KW403_05710.
2) [Dihydrolipoyllysine-residue succinyltransferase] S-succinyldihydrolipoyllysine <=> Succinyl-CoA + Enzyme N6-(dihydrolipoyl)lysine. Succinyl-CoA + Enzyme N6-(dihydrolipoyl)lysine <=> CoA + [Dihydrolipoyllysine-residue succinyltransferase] S-succinyldihydrolipoyllysine (R02570, EC 2.3.1.61). Catalysed by 2-oxoglutarate dehydrogenase E2 component (dihydrolipoamide succinyltransferase): odhB (KW403_05715).
3) Enzyme N6-(dihydrolipoyl)lysine <=> Enzyme N6-(lipoyl)lysine. Enzyme N6-(dihydrolipoyl)lysine + NAD+ <=> Enzyme N6-(lipoyl)lysine + NADH + H+ (R07618, EC 1.8.1.4). Catalysed by dihydrolipoyl dehydrogenase: lpdA (KW403_05725), lpdA (KW403_17205).
4) Succinyl-CoA <=> Succinate. ATP + Succinate + CoA <=> ADP + Orthophosphate + Succinyl-CoA (R00405, EC 6.2.1.5). Catalysed by succinyl-CoA synthetase alpha subunit: sucD (KW403_05705); succinyl-CoA synthetase beta subunit: sucC (KW403_05700).
5) Succinate <=> Fumarate. Quinone + Succinate <=> Hydroquinone + Fumarate (R02164, EC 1.3.5.1). Catalysed by succinate dehydrogenase flavoprotein subunit: sdhA (KW403_06860); succinate dehydrogenase cytochrome b subunit: sdhC (KW403_06870); succinate dehydrogenase membrane anchor subunit: sdhD (KW403_06865).
6) Fumarate <=> (S)-Malate. (S)-Malate <=> Fumarate + H2O (R01082, EC 4.2.1.2). Catalysed by fumarate hydratase, class II: fumC (KW403_12610).
7) (S)-Malate <=> Oxaloacetate. (S)-Malate + NAD+ <=> Oxaloacetate + NADH + H+ (R00342, EC 1.1.1.37). Catalysed by malate dehydrogenase: mdh (KW403_05695).

[Reaction sequence 2]
1) Oxaloacetate + Acetyl-CoA <=> Citrate. Citrate + CoA <=> Acetyl-CoA + H2O + Oxaloacetate (R00351, EC 2.3.3.1). Catalysed by citrate synthase: gltA (KW403_17085).
2) Citrate <=> Isocitrate. Citrate <=> cis-Aconitate + H2O (R01325, EC 4.2.1.3). Catalysed by aconitate hydratase A / 2-methylisocitrate dehydratase: acnA (KW403_07730). Then: Isocitrate <=> cis-Aconitate + H2O (R01900, EC 4.2.1.3). Catalysed by aconitate hydratase A / 2-methylisocitrate dehydratase: acnA. Alternatively: Citrate <=> Isocitrate (R01324, EC 4.2.1.3). Catalysed by aconitate hydratase A / 2-methylisocitrate dehydratase: acnA.
3) Isocitrate => 2-Oxoglutarate. Isocitrate + NADP+ <=> Oxalosuccinate + NADPH + H+ (R01899, EC 1.1.1.42). Catalysed by isocitrate dehydrogenase: KW403_16230. Then: Oxalosuccinate <=> 2-Oxoglutarate + CO2 (R00268, EC 1.1.1.42). Catalysed by isocitrate dehydrogenase: KW403_16230. Alternatively: Isocitrate + NADP+ <=> 2-Oxoglutarate + CO2 + NADPH + H+ (R00267, EC 1.1.1.42). Catalysed by isocitrate dehydrogenase: KW403_16230.

[Further reactions]
- Pyruvate + Thiamin diphosphate => 2-(alpha-Hydroxyethyl)thiamine diphosphate. Pyruvate + Thiamin diphosphate <=> 2-(alpha-Hydroxyethyl)thiamine diphosphate + CO2 (R00014, EC 1.2.4.1). Catalysed by pyruvate dehydrogenase E1 component subunit alpha: pdhA (KW403_17180); pyruvate dehydrogenase E1 component subunit beta: KW403_17185.
- 2-(alpha-Hydroxyethyl)thiamine diphosphate + Enzyme N6-(lipoyl)lysine <=> [Dihydrolipoyllysine-residue acetyltransferase] S-acetyldihydrolipoyllysine + Thiamin diphosphate (R03270, EC 1.2.4.1). Catalysed by pyruvate dehydrogenase E1 component subunit alpha: pdhA; pyruvate dehydrogenase E1 component subunit beta: KW403_17185.
- Pyruvate => Oxaloacetate. ATP + Pyruvate + HCO3- <=> ADP + Orthophosphate + Oxaloacetate (R00344, EC 6.4.1.1). Catalysed by pyruvate carboxylase: pyc (KW403_05885).

Name of this pathway: Citrate cycle (TCA cycle) - Nitratireductor kimnyeongensis
KEGG pathway nki00020
Class: Metabolism > Carbohydrate metabolism

[Modules complete in this genome]
- Citrate cycle, first carbon oxidation, oxaloacetate => 2-oxoglutarate (M00010)
- Citrate cycle, second carbon oxidation, 2-oxoglutarate => oxaloacetate (M00011)
- Gluconeogenesis, oxaloacetate => fructose-6P (M00003)
